# multidrug resistance-associated protein mediated transport pathway

Organism: Heterocephalus glaber
Source: Rat Genome Database Pathway Ontology annotations
Evidence codes: ISO sequence orthology

Genes annotated directly (5):
- Abcc3 (ATP binding cassette subfamily C member 3): ISO PMID:12433976
- Abcc5 (ATP binding cassette subfamily C member 5): ISO PMID:10893247; ISO PMID:12433976
- Abcc6 (ATP binding cassette subfamily C member 6): ISO PMID:12433976
- Abcc2 (ATP binding cassette subfamily C member 2): ISO PMID:11557524; ISO PMID:12433976
- Abcc10 (ATP binding cassette subfamily C member 10): ISO PMID:12433976

Identifier: PW:0000381
Parent terms: is a transport pathway for the elimination of drugs, endogenous or exogenous compounds and metabolites
